# Pantothenate and CoA biosynthesis - Fluviispira sanaruensis
KEGG pathway sbf00770
Organism: Fluviispira sanaruensis (Prokaryotes > Bacteria > Bdellovibrionota > Fluviispira)
Projected from a reference pathway through KEGG orthologs, so not all of it need apply to this organism.
Class: Metabolism > Metabolism of cofactors and vitamins

## Pantothenate biosynthesis, valine/L-aspartate => pantothenate (module M00119, partly present)
1. L-Valine <=> 3-Methyl-2-oxobutanoic acid. L-Valine + 2-Oxoglutarate <=> 3-Methyl-2-oxobutanoic acid + L-Glutamate (R01214, EC 2.6.1.42). Catalysed by branched-chain amino acid aminotransferase: JCM31447_320400.
2. 3-Methyl-2-oxobutanoic acid => 2-Dehydropantoate. 5,10-Methylenetetrahydrofolate + 3-Methyl-2-oxobutanoic acid + H2O <=> Tetrahydrofolate + 2-Dehydropantoate (R01226, EC 2.1.2.11). Catalysed by 3-methyl-2-oxobutanoate hydroxymethyltransferase: JCM31447_05830.
3. 2-Dehydropantoate <=> (R)-Pantoate. Reaction R02472. No gene is listed for this step.
4. New starting compound: L-Aspartate => beta-Alanine. Reaction R00489. No gene is listed for this step.
5. (R)-Pantoate + beta-Alanine => Pantothenate. ATP + (R)-Pantoate + beta-Alanine <=> AMP + Diphosphate + Pantothenate (R02473, EC 6.3.2.1). Catalysed by pantoate--beta-alanine ligase: JCM31447_08320.

## Further reactions
D-4'-Phosphopantothenate => (R)-4'-Phosphopantothenoyl-L-cysteine. CTP + D-4'-Phosphopantothenate + L-Cysteine <=> CMP + Diphosphate + (R)-4'-Phosphopantothenoyl-L-cysteine (R04231, EC 6.3.2.5). Catalysed by phosphopantothenoylcysteine decarboxylase / phosphopantothenate---cysteine ligase: JCM31447_04220.
(R)-4'-Phosphopantothenoyl-L-cysteine => Pantetheine 4'-phosphate. (R)-4'-Phosphopantothenoyl-L-cysteine <=> Pantetheine 4'-phosphate + CO2 (R03269, EC 4.1.1.36). Catalysed by phosphopantothenoylcysteine decarboxylase / phosphopantothenate---cysteine ligase: JCM31447_04220.
Pantetheine 4'-phosphate <=> Dephospho-CoA. ATP + Pantetheine 4'-phosphate <=> Diphosphate + Dephospho-CoA (R03035, EC 2.7.7.3). Catalysed by pantetheine-phosphate adenylyltransferase: JCM31447_07460.
Dephospho-CoA => CoA. ATP + Dephospho-CoA <=> ADP + CoA (R00130, EC 2.7.1.24). Catalysed by dephospho-CoA kinase: JCM31447_00960.
Pantetheine 4'-phosphate <=> Dephospho-CoA. Dephospho-CoA + H2O <=> Pantetheine 4'-phosphate + AMP (R03036, EC 3.6.1.9). Catalysed by nucleoside triphosphate diphosphatase: JCM31447_09250.
CoA + Apo-[acyl-carrier protein] => Acyl-carrier protein + Adenosine 3',5'-bisphosphate. CoA + Apo-[acyl-carrier protein] <=> Adenosine 3',5'-bisphosphate + Acyl-carrier protein (R01625, EC 2.7.8.7, 2.7.8.-). Catalysed by holo-[acyl-carrier protein] synthase: acpS (JCM31447_16070); 4'-phosphopantetheinyl transferase: JCM31447_29260.
Pyruvate => (S)-2-Acetolactate. (S)-2-Acetolactate + CO2 <=> 2 Pyruvate (R00226, EC 2.2.1.6). Catalysed by acetolactate synthase I/II/III large subunit: ilvB (JCM31447_07230); acetolactate synthase I/III small subunit: JCM31447_07220.
(S)-2-Acetolactate => (R)-2,3-Dihydroxy-3-methylbutanoate. (R)-2,3-Dihydroxy-3-methylbutanoate + NADP+ <=> (S)-2-Acetolactate + NADPH + H+ (R04439, EC 1.1.1.86). Catalysed by ketol-acid reductoisomerase: ilvC (JCM31447_07210).
(R)-2,3-Dihydroxy-3-methylbutanoate => 3-Methyl-2-oxobutanoic acid. (R)-2,3-Dihydroxy-3-methylbutanoate <=> 3-Methyl-2-oxobutanoic acid + H2O (R04441, EC 4.2.1.9). Catalysed by dihydroxy-acid dehydratase: ilvD (JCM31447_315700).

## Modules complete in this genome
Valine/isoleucine biosynthesis, pyruvate => valine / 2-oxobutanoate => isoleucine (M00019)
